FMN biosynthesis in Staphylococcus massiliensis S46

Class: Cofactor biosynthesis. Proteins placed by automatic annotation (unreviewed entries).

Sub-pathway: FMN from riboflavin (ATP route)
Step 1 of 1: riboflavin kinase (EC 2.7.1.26); FAD synthase (EC 2.7.7.2). Genes: C273_00680 (K9AWL8)
  riboflavin + ATP = FMN + ADP + H(+) [RHEA:14357]
  FMN + ATP + H(+) = FAD + diphosphate [RHEA:17237]
